UDP-alpha-D-xylose biosynthesis in Chitinophaga oryziterrae

Class: Nucleotide-sugar biosynthesis. Proteins placed by automatic annotation (unreviewed entries).

Other members. Genes: GO495_07995 (A0A6N8J7C2)
